Fatty acid metabolism in Rhodinocichla rosea

Class: Lipid metabolism. Proteins placed by automatic annotation (unreviewed entries).

Member: palmitoyl-CoA hydrolase (EC 3.1.2.2). Genes: Acot11 (RHOROS_R04985, A0A7K8RNA8)
  hexadecanoyl-CoA + H2O = hexadecanoate + CoA + H(+) [RHEA:16645]
  tetradecanoyl-CoA + H2O = tetradecanoate + CoA + H(+) [RHEA:40119]
  dodecanoyl-CoA + H2O = dodecanoate + CoA + H(+) [RHEA:30135]
  butanoyl-CoA + H2O = butanoate + CoA + H(+) [RHEA:40111]
Other members. Genes: Tmem189 (RHOROS_R09790, A0A7K8RVR7)
